Organism: Hanseniaspora guilliermondii. Proteins placed by automatic annotation (unreviewed entries).

Other members. Genes: HGUI_03048 (A0A1L0B2Z5)

Pathway: glycerol degradation via glycerol kinase pathway (polyol metabolism) in Hanseniaspora guilliermondii.
